Folate biosynthesis in Citricoccus muralis P2

Genome GCF_029637705.1 (Actinomycetota); 8 of 9 orthologous groups present.

- FolE, GTP cyclohydrolase I (COG0302; EC 3.5.4.16): P8192_RS01140 (WP_278157854.1, 188 aa)
- NIF3, GTP cyclohydrolase II (COG0327; EC 3.5.4.16): P8192_RS06830 (WP_278159537.1, 297 aa)
- PhoA, Alkaline phosphatase (COG1785; EC 3.1.3.1): P8192_RS11830 (WP_278157237.1, 643 aa)
- FolB, Dihydroneopterin aldolase (COG1539; EC 4.1.2.25): P8192_RS01150 (WP_278157856.1, 121 aa)
- FolK, 7,8-dihydro-6-hydroxymethylpterin-pyrophosphokinase (COG0801; EC 2.7.6.3): P8192_RS01155 (WP_278157857.1, 183 aa)
- FolP, Dihydropteroate synthase (COG0294; EC 2.5.1.15): P8192_RS01145 (WP_278157855.1, 309 aa), P8192_RS14205 (WP_278157650.1, 301 aa)
- FolC, Folylpolyglutamate synthase/Dihydrofolate synthase (COG0285; EC 6.3.2.12;EC 6.3.2.17): P8192_RS07090 (WP_278159661.1, 504 aa)
- FolA, Dihydrofolate reductase (COG0262; EC 1.5.1.3): P8192_RS01880 (WP_278158033.1, 176 aa), P8192_RS02895 (WP_278158357.1, 180 aa), P8192_RS10085 (WP_278156734.1, 189 aa), P8192_RS10935 (WP_278156999.1, 188 aa), P8192_RS12495 (WP_278157348.1, 189 aa)
Not found in this genome: FolE2 (COG1469)
